Target: TIMM29
Organism: Homo sapiens
Evidence: text mining, prediction, high-throughput screens or automatic expansion of pathway diagrams; not curated as such by hand
Identifier: Q9BSF4
Protein name: Mitochondrial import inner membrane translocase subunit Tim29

Text-mined or predicted regulation:
- Transcription factors without a cited paper, each regulates transcription of TIMM29: BRF2 [ReMap, DoRothEA confidence D]; CEBPA, CTCF, E2F4, EGR1, FOXA1, FOXP1, SOX2, TFAP2C [PAZAR, DoRothEA confidence D]

Intercellular roles and location: intracellular, transmembrane